A KEGG organism pathway
Organism: Arthrobacter sunyaminii (Prokaryotes > Bacteria > Actinomycetota > Arthrobacter)
Derived from the reference map by orthology, which does not show that the pathway is active here.

[Reaction sequence 1 (genes listed for only part of it)]
(1) Nitrate => Nitrite. Nitrite + Acceptor + H2O <=> Nitrate + Reduced acceptor (R00798, EC 1.7.99.-). Catalysed by nitrate reductase / nitrite oxidoreductase, alpha subunit: KG104_15490; nitrate reductase / nitrite oxidoreductase, beta subunit: narH (KG104_15485); nitrate reductase gamma subunit: narI (KG104_15475). Alternatively: Nitrate + Hydroquinone <=> Nitrite + Quinone + H2O (R09497, EC 1.7.5.1). Catalysed by nitrate reductase / nitrite oxidoreductase, alpha subunit: KG104_15490; nitrate reductase / nitrite oxidoreductase, beta subunit: narH; nitrate reductase gamma subunit: narI.
(2) Nitrite => Ammonia. Reaction R00787 or R05712. No gene is listed for this step.

[Further reactions]
  Ammonia => L-Glutamine. ATP + L-Glutamate + Ammonia <=> ADP + Orthophosphate + L-Glutamine (R00253, EC 6.3.1.2). Catalysed by glutamine synthetase: glnA (KG104_06930), glnA (KG104_06990).
  L-Glutamate <=> Ammonia. L-Glutamate + NAD+ + H2O <=> 2-Oxoglutarate + Ammonia + NADH + H+ (R00243, EC 1.4.1.2). Catalysed by glutamate dehydrogenase: KG104_13280.
  L-Glutamate <=> Ammonia. L-Glutamate + NADP+ + H2O <=> 2-Oxoglutarate + Ammonia + NADPH + H+ (R00248, EC 1.4.1.13, 1.4.1.4). Catalysed by glutamate dehydrogenase (NADP+): gdhA (KG104_15585); glutamate synthase (NADPH) large chain: gltB (KG104_07990); glutamate synthase (NADPH) small chain: KG104_07995.
  L-Glutamine => L-Glutamate. 2 L-Glutamate + NADP+ <=> L-Glutamine + 2-Oxoglutarate + NADPH + H+ (R00114, EC 1.4.1.13). Catalysed by glutamate synthase (NADPH) large chain: gltB; glutamate synthase (NADPH) small chain: KG104_07995.
  CO2 => HCO3-. HCO3- + H+ <=> CO2 + H2O (R10092, EC 4.2.1.1). Catalysed by carbonic anhydrase: KG104_04840.
  2-Nitropropane => Nitrite. Ethylnitronate + Oxygen + Reduced FMN <=> Acetaldehyde + Nitrite + FMN + H2O (R00025, EC 1.13.12.16). Catalysed by nitronate monooxygenase: KG104_10700.
  Formamide => Ammonia + Formate. Formamide + H2O <=> Formate + Ammonia (R00524, EC 3.5.1.49). Catalysed by formamidase: KG104_15180.

[Other genes on the map]
  KG104_15470: MFS transporter [K02575]

This pathway is Nitrogen metabolism - Arthrobacter sunyaminii.
KEGG pathway asun00910
Class: Metabolism > Energy metabolism
